A KEGG organism pathway
Organism: Anaplasma ovis (Prokaryotes > Bacteria > Alphaproteobacteria > Anaplasma)
Derived from the reference map by orthology, which does not show that the pathway is active here.

Interactions and regulation (reference wiring, genes placed by orthology):
- Key: -> activation, -| inhibition, => induced expression, =| repressed expression, --- binding, -+- dissociation, ..> indirect effect, -/- lost interaction, ... state change.
- Orthophosphate is linked to the complex of AOV_03155 [pstB] + AOV_02930 [pstA] + AOV_00645 [pstC] + AOV_00675 [pstS] (relation type not given)
- Fe3+ is linked to the complex of AOV_01280 [afuC] + AOV_00695 [afuB] + fpbA (relation type not given)
- Lipoprotein is linked to the complex of AOV_04330 [lolD] + AOV_05135 [lolC_E_F] (relation type not given)
- Heme is linked to the complex of AOV_00345 [ccmA] + AOV_04235 [ccmB] + AOV_00475 [ccmC] (relation type not given)
- Phospholipid is linked to the complex of AOV_05035 [mlaF] + AOV_05030 [mlaE] + AOV_04220 [mlaC] + MlaD (relation type not given)
- Zinc cation is linked to the complex of AOV_01300 [znuC] + AOV_02805 [znuB] + AOV_01295 [znuA] (relation type not given)

Genes:
- fpbA (AOV_05230): Fe(3+) ABC transporter substrate-binding protein [K02012]
- AOV_00695: iron transporter permease [K02011]
- AOV_01280: ABC transporter [K02010; EC 7.2.2.7]
- AOV_04220: ABC transporter [K07323]
- MlaD (AOV_00030): outer membrane lipid asymmetry maintenance protein MlaD [K02067]
- AOV_05030: ABC transporter permease [K02066]
- AOV_05035: ABC transporter ATP-binding protein [K02065]
- AOV_00675: phosphate ABC transporter substrate-binding protein [K02040]
- AOV_00645: phosphate ABC transporter permease subunit PstC [K02037]
- AOV_02930: phosphate ABC transporter, permease protein PstA [K02038]
- AOV_03155: phosphate ABC transporter ATP-binding protein [K02036; EC 7.3.2.1]
- AOV_01295: zinc transporter [K09815]
- AOV_02805: iron ABC transporter [K09816]
- AOV_01300: zinc ABC transporter ATP-binding protein [K09817; EC 7.2.2.20]
- AOV_05135: hypothetical protein [K09808]
- AOV_04330: ABC transporter [K09810; EC 7.6.2.-]
- AOV_00475: ABC transporter [K02195]
- AOV_04235: cytochrome C biogenesis protein [K02194]
- AOV_00345: heme ABC exporter, ATP-binding protein CcmA [K02193; EC 7.6.2.5]
- AOV_03440: type I secretion system permease/ATPase [K12536]

Name of this pathway: ABC transporters - Anaplasma ovis
KEGG pathway aoh02010
Class: Environmental Information Processing > Membrane transport
